Fatty Acid Degradation in unclassified Lachnospiraceae (metagenomic species pangenome msp_0892)
Subsystem of Gut microbiome atlas model msp_0892, a genome-scale metabolic model of unclassified Lachnospiraceae (metagenomic species pangenome msp_0892). It holds 5 reactions.
The model file names no subsystems; reactions are grouped by the subsystem or pathway that their identifiers have in BiGG, VMH, KEGG or MetaCyc, so a group may be only a fragment of its pathway.

- CoA + Acetoacetyl-CoA → 2 Acetyl-CoA in the cytosol. Acetyl-CoA:acetyl-CoA C-acetyltransferase (EC 2.3.1.16, 2.3.1.9), no gene assigned.
- (S)-3-Hydroxybutyryl-CoA ⇌ H2O + Crotonyl-CoA in the cytosol. (S)-3-Hydroxybutanoyl-CoA hydro-lyase (EC 4.2.1.17), no gene assigned.
- Crotonyl-CoA + FADH2 → FAD + Butyryl-CoA in the cytosol. Butanoyl-CoA:oxygen 2-oxidoreductase (EC 1.3.3.6, 1.3.99.2, 1.3.99.3, 1.3.99.-), no gene assigned.
- FADH2 + (2E)-Hexenoyl-CoA → FAD + Hexanoyl-CoA in the cytosol. Hexanoyl-CoA:(acceptor) 2,3-oxidoreductase (EC 1.3.3.6, 1.3.99.2, 1.3.99.3, 1.3.99.13, 1.3.99.-), no gene assigned.
- NAD + Reduced rubredoxin ⇌ NADH + H+ + Oxidized rubredoxin in the cytosol. Rubredoxin:NAD+ oxidoreductase (EC 1.18.1.1, 1.18.1.4), no gene assigned.